Pathway: Valine, leucine and isoleucine biosynthesis - Azospira restricta
KEGG pathway ares00290
Organism: Azospira restricta (Prokaryotes > Bacteria > Betaproteobacteria > Azospira)
Derived from the reference map by orthology, which does not show that the pathway is active here.
Class: Metabolism > Amino acid metabolism

Valine/isoleucine biosynthesis, pyruvate => valine / 2-oxobutanoate => isoleucine (module M00019, complete in this genome)
(1) Pyruvate => (S)-2-Acetolactate. (S)-2-Acetolactate + CO2 <=> 2 Pyruvate (R00226, EC 2.2.1.6). Catalysed by acetolactate synthase I/II/III large subunit: IWH25_05290, ilvB (IWH25_16860), ilvB (IWH25_17220); acetolactate synthase I/III small subunit: ilvN (IWH25_16855), ilvN (IWH25_17215).
(2) (S)-2-Acetolactate <=> 3-Hydroxy-3-methyl-2-oxobutanoic acid (R05071, EC 1.1.1.86). Catalysed by ketol-acid reductoisomerase: ilvC (IWH25_17210).
(3) 3-Hydroxy-3-methyl-2-oxobutanoic acid <=> (R)-2,3-Dihydroxy-3-methylbutanoate. (R)-2,3-Dihydroxy-3-methylbutanoate + NADP+ <=> 3-Hydroxy-3-methyl-2-oxobutanoic acid + NADPH + H+ (R04440, EC 1.1.1.86). Catalysed by ketol-acid reductoisomerase: ilvC.
* Alternative to steps 2-3: (S)-2-Acetolactate => (R)-2,3-Dihydroxy-3-methylbutanoate. (R)-2,3-Dihydroxy-3-methylbutanoate + NADP+ <=> (S)-2-Acetolactate + NADPH + H+ (R04439, EC 1.1.1.86). Catalysed by ketol-acid reductoisomerase: ilvC.
(4) (R)-2,3-Dihydroxy-3-methylbutanoate => 3-Methyl-2-oxobutanoic acid. (R)-2,3-Dihydroxy-3-methylbutanoate <=> 3-Methyl-2-oxobutanoic acid + H2O (R04441, EC 4.2.1.9). Catalysed by dihydroxy-acid dehydratase: ilvD (IWH25_02315).
(5) 3-Methyl-2-oxobutanoic acid => L-Valine. L-Valine + 2-Oxoglutarate <=> 3-Methyl-2-oxobutanoic acid + L-Glutamate (R01214, EC 2.6.1.42). Catalysed by branched-chain amino acid aminotransferase: IWH25_08150.
(6) New starting compound: 2-Oxobutanoate => (S)-2-Aceto-2-hydroxybutanoate. Pyruvate + 2-Oxobutanoate <=> (S)-2-Aceto-2-hydroxybutanoate + CO2 (R08648, EC 2.2.1.6). Catalysed by acetolactate synthase I/II/III large subunit: IWH25_05290, ilvB; acetolactate synthase I/III small subunit: ilvN.
(7) (S)-2-Aceto-2-hydroxybutanoate <=> (R)-3-Hydroxy-3-methyl-2-oxopentanoate (R05069, EC 1.1.1.86). Catalysed by ketol-acid reductoisomerase: ilvC.
(8) (R)-3-Hydroxy-3-methyl-2-oxopentanoate <=> (R)-2,3-Dihydroxy-3-methylpentanoate. (R)-2,3-Dihydroxy-3-methylpentanoate + NADP+ <=> (R)-3-Hydroxy-3-methyl-2-oxopentanoate + NADPH + H+ (R05068, EC 1.1.1.86). Catalysed by ketol-acid reductoisomerase: ilvC.
(9) (R)-2,3-Dihydroxy-3-methylpentanoate => (S)-3-Methyl-2-oxopentanoic acid. (R)-2,3-Dihydroxy-3-methylpentanoate <=> (S)-3-Methyl-2-oxopentanoic acid + H2O (R05070, EC 4.2.1.9). Catalysed by dihydroxy-acid dehydratase: ilvD.
(10) (S)-3-Methyl-2-oxopentanoic acid => L-Isoleucine. L-Isoleucine + 2-Oxoglutarate <=> (S)-3-Methyl-2-oxopentanoic acid + L-Glutamate (R02199, EC 2.6.1.42). Catalysed by branched-chain amino acid aminotransferase: IWH25_08150.

Leucine biosynthesis, 2-oxoisovalerate => 2-oxoisocaproate (module M00432, complete in this genome)
(1) 3-Methyl-2-oxobutanoic acid + Acetyl-CoA => alpha-Isopropylmalate. alpha-Isopropylmalate + CoA <=> Acetyl-CoA + 3-Methyl-2-oxobutanoic acid + H2O (R01213, EC 2.3.3.13). Catalysed by 2-isopropylmalate synthase: leuA (IWH25_12420), IWH25_17200.
(2) alpha-Isopropylmalate <=> (2R,3S)-3-Isopropylmalate. alpha-Isopropylmalate <=> 2-Isopropylmaleate + H2O (R03968, EC 4.2.1.33). Catalysed by 3-isopropylmalate/(R)-2-methylmalate dehydratase large subunit: leuC (IWH25_16815); 3-isopropylmalate/(R)-2-methylmalate dehydratase small subunit: leuD (IWH25_16805). Then: (2R,3S)-3-Isopropylmalate <=> 2-Isopropylmaleate + H2O (R04001, EC 4.2.1.33). Catalysed by 3-isopropylmalate/(R)-2-methylmalate dehydratase large subunit: leuC; 3-isopropylmalate/(R)-2-methylmalate dehydratase small subunit: leuD.
(3) (2R,3S)-3-Isopropylmalate => 4-Methyl-2-oxopentanoate. (2R,3S)-3-Isopropylmalate + NAD+ <=> (2S)-2-Isopropyl-3-oxosuccinate + NADH + H+ (R04426, EC 1.1.1.85). Catalysed by 3-isopropylmalate dehydrogenase: leuB (IWH25_16800). Then: 4-Methyl-2-oxopentanoate + CO2 <=> (2S)-2-Isopropyl-3-oxosuccinate (R01652). Non-enzymatic.

Isoleucine biosynthesis, pyruvate => 2-oxobutanoate (module M00535, partly present)
(1) Pyruvate => (R)-2-Methylmalate. Reaction R07399. No gene is listed for this step.
(2) (R)-2-Methylmalate => 2-Methylmaleate. (R)-2-Methylmalate <=> 2-Methylmaleate + H2O (R03896, EC 4.2.1.35). Catalysed by 3-isopropylmalate/(R)-2-methylmalate dehydratase large subunit: leuC; 3-isopropylmalate/(R)-2-methylmalate dehydratase small subunit: leuD.
(3) 2-Methylmaleate => D-erythro-3-Methylmalate. 2-Methylmaleate + H2O <=> D-erythro-3-Methylmalate (R03898, EC 4.2.1.35). Catalysed by 3-isopropylmalate/(R)-2-methylmalate dehydratase large subunit: leuC; 3-isopropylmalate/(R)-2-methylmalate dehydratase small subunit: leuD.
(4) D-erythro-3-Methylmalate => 2-Oxobutanoate. 2-Oxobutanoate + CO2 + NADH + H+ <=> D-erythro-3-Methylmalate + NAD+ (R00994, EC 1.1.1.85). Catalysed by 3-isopropylmalate dehydrogenase: leuB.

Further reactions
* L-Threonine => 2-Oxobutanoate. L-Threonine <=> 2-Oxobutanoate + Ammonia (R00996, EC 4.3.1.19). Catalysed by threonine dehydratase: ilvA (IWH25_02960), IWH25_15395.
* 3-Methyl-2-oxobutanoic acid <=> L-Valine. L-Valine + Pyruvate <=> 3-Methyl-2-oxobutanoic acid + L-Alanine (R01215, EC 2.6.1.66). Catalysed by alanine-synthesizing transaminase: IWH25_10290.
* L-Leucine <=> 4-Methyl-2-oxopentanoate. L-Leucine + 2-Oxoglutarate <=> 4-Methyl-2-oxopentanoate + L-Glutamate (R01090, EC 2.6.1.42). Catalysed by branched-chain amino acid aminotransferase: IWH25_08150.

Modules complete in this genome
* Valine/isoleucine biosynthesis, pyruvate => valine / 2-oxobutanoate => isoleucine (M00019)
* Isoleucine biosynthesis, threonine => 2-oxobutanoate => isoleucine (M00570)
* Leucine biosynthesis, 2-oxoisovalerate => 2-oxoisocaproate (M00432)
